Protein glycosylation in Desulfurivibrio alkaliphilus AHT 2

Class: Protein modification. Proteins placed by automatic annotation (unreviewed entries).

Other members. Genes: DaAHT2_0386 (D6YZT5)
